Organism: Populus trichocarpa
Source: MapMan bin assignment (PLAZA 5.0)

Subgroup 1 (8):
LOC7493197, LOC7466313, LOC18103955, LOC7486993, Potri.003G176900, LOC7460519, LOC7460520, LOC7493199

Regulatory substrate adaptor of SCF ubiquitin ligase (1):
- LOC7460772 (F-box/kelch-repeat protein At1g23390)

MapMan bin: Secondary metabolism > phenolics > flavonoid biosynthesis > chalcones > chalcone synthase activity
Identifier: 9.2.2.2.1
Parent bin: Secondary metabolism > phenolics > flavonoid biosynthesis > chalcones
Child terms with annotated genes: Secondary metabolism > phenolics > flavonoid biosynthesis > chalcones > chalcone synthase activity > chalcone synthase (CHS) (8); Secondary metabolism > phenolics > flavonoid biosynthesis > chalcones > chalcone synthase activity > regulatory substrate adaptor of SCF ubiquitin ligase (KFB-CHS) (1)
